Transport, extracellular in Bacillus bataviensis LMG 21833
Subsystem of EMBL GEMs Bacillus bataviensis LMG 21833, a genome-scale metabolic model of Bacillus bataviensis LMG 21833. It holds 43 reactions and 38 genes.
The model file names no subsystems; reactions are grouped by the subsystem or pathway that their identifiers have in BiGG, VMH, KEGG or MetaCyc, so a group may be only a fragment of its pathway.

reaction | equation | compartment | EC | gene rule | PMID
ABUTt2r: 4 aminobutyrate reversible transport in via proton symport | 4-Aminobutanoate [extracellular space] + H+ [extracellular space] ⇌ 4-Aminobutanoate [cytosol] + H+ [cytosol] | several | - | WP_007086855.1 or WP_007086861.1 | -
ACALDt: Acetaldehyde reversible transport | Acetaldehyde [extracellular space] ⇌ Acetaldehyde [cytosol] | several | - | none (spontaneous) | -
ACNAMt2: N-acetylneuraminate proton symport | N-Acetylneuraminate [extracellular space] + H+ [extracellular space] → N-Acetylneuraminate [cytosol] + H+ [cytosol] | several | - | WP_007085708.1 | -
ALAt2r: L alanine reversible transport via proton symport | L-Alanine [extracellular space] + H+ [extracellular space] ⇌ L-Alanine [cytosol] + H+ [cytosol] | several | - | WP_007083983.1 or WP_007086547.1 | -
ARGt2r: L arganine reversible transport via proton symport | L-Arginine [extracellular space] + H+ [extracellular space] → L-Arginine [cytosol] + H+ [cytosol] | several | - | WP_007083615.1 | -
ASPt2_2: Aspartate transport via proton symport (2 H) | L-Aspartate [extracellular space] + 2 H+ [extracellular space] → L-Aspartate [cytosol] + 2 H+ [cytosol] | several | - | WP_007083737.1 | -
CADVt: Lysine/Cadaverine antiporter | 1,5-Diaminopentane [cytosol] + H+ [extracellular space] + L-Lysine [extracellular space] → H+ [cytosol] + L-Lysine [cytosol] + 1,5-Diaminopentane [extracellular space] | several | - | - | -
CO2t: CO2 transporter via diffusion | CO2 [extracellular space] ⇌ CO2 [cytosol] | several | - | none (spontaneous) | -
CYTDt4: Cytidine transport in via sodium symport | Cytidine [extracellular space] + Sodium [extracellular space] → Cytidine [cytosol] + Sodium [cytosol] | several | - | WP_007083577.1 | -
DADNt2: Deoxyadenosine transport in via proton symport | Deoxyadenosine [extracellular space] + H+ [extracellular space] → Deoxyadenosine [cytosol] + H+ [cytosol] | several | - | WP_007085138.1 | -
DCYTt2: Deoxycytidine transport in via proton symport | Deoxycytidine [extracellular space] + H+ [extracellular space] → Deoxycytidine [cytosol] + H+ [cytosol] | several | - | WP_007083577.1 | -
DRIBabc: Deoxyribose transport via ABC system | ATP [cytosol] + H2O [cytosol] + Deoxyribose [extracellular space] → ADP [cytosol] + H+ [cytosol] + Phosphate [cytosol] + Deoxyribose [cytosol] | several | - | WP_007085927.1 and WP_007085928.1 and WP_007085929.1 and WP_007085930.1 | -
ETHAt: Ethanolamine transport via diffusion  extracellular | Ethanolamine [extracellular space] ⇌ Ethanolamine [cytosol] | several | - | WP_007085726.1 | -
FUMt2_2: Fumarate transport via proton symport (2 H) | Fumarate [extracellular space] + 2 H+ [extracellular space] → Fumarate [cytosol] + 2 H+ [cytosol] | several | - | WP_007083737.1 | -
GLCt2: D-glucose transport in via proton symport | D-Glucose [extracellular space] + H+ [extracellular space] → D-Glucose [cytosol] + H+ [cytosol] | several | - | WP_007083718.1 | -
GLYCt: Glycerol transport via channel | Glycerol [cytosol] ⇌ Glycerol [extracellular space] | several | - | WP_007086964.1 | -
GLYt2r: Glycine reversible transport via proton symport | Glycine [extracellular space] + H+ [extracellular space] ⇌ Glycine [cytosol] + H+ [cytosol] | several | - | WP_007083148.1 or WP_007083852.1 or WP_007086547.1 | -
GSNt2: Guanosine transport in via proton symport | Guanosine [extracellular space] + H+ [extracellular space] → Guanosine [cytosol] + H+ [cytosol] | several | - | WP_007085138.1 | -
GUAt2r: Guanine reversible transport via proton symport | Guanine [extracellular space] + H+ [extracellular space] → Guanine [cytosol] + H+ [cytosol] | several | - | WP_007084323.1 or WP_007088015.1 | -
H2Ot: H2O transport via diffusion | H2O [extracellular space] ⇌ H2O [cytosol] | several | - | none (spontaneous) | -
H2St | Hydrogen sulfide [extracellular space] ⇌ Hydrogen sulfide [cytosol] | several | - | none (spontaneous) | -
HXANt2r: Hypoxanthine reversible transport via proton symport | H+ [extracellular space] + Hypoxanthine [extracellular space] → H+ [cytosol] + Hypoxanthine [cytosol] | several | - | WP_007084323.1 or WP_007088015.1 | -
Kt2r: Potassium reversible transport  via proton symport | H+ [extracellular space] + Potassium [extracellular space] → H+ [cytosol] + Potassium [cytosol] | several | - | WP_007086703.1 or (WP_007084744.1 and WP_007086941.1) or (WP_007086702.1 and WP_007086703.1) | -
LYSt2r: L lysine reversible transport via proton symport | H+ [extracellular space] + L-Lysine [extracellular space] → H+ [cytosol] + L-Lysine [cytosol] | several | - | WP_007084511.1 or WP_007087198.1 | -
MALt2_2: Malate transport via proton symport (2 H) | 2 H+ [extracellular space] + L-Malate [extracellular space] → 2 H+ [cytosol] + L-Malate [cytosol] | several | - | WP_007083737.1 | -
NAt3_1: Sodium proton antiporter  HNA is 11 | Sodium [cytosol] + H+ [extracellular space] → H+ [cytosol] + Sodium [extracellular space] | several | - | WP_007083940.1 or WP_007085463.1 or WP_007087854.1 or WP_007087859.1 | -
NH4t: Ammonia reversible transport | Ammonium [extracellular space] ⇌ Ammonium [cytosol] | several | - | none (spontaneous) | -
NOt: NO transport (diffusion) | Nitric oxide [extracellular space] ⇌ Nitric oxide [cytosol] | several | - | - | -
O2t: O2 transport  diffusion | O2 [extracellular space] ⇌ O2 [cytosol] | several | - | none (spontaneous) | -
PIt2r: Phosphate reversible transport via symport | H+ [extracellular space] + Phosphate [extracellular space] ⇌ H+ [cytosol] + Phosphate [cytosol] | several | - | WP_007088162.1 | -
PNTOt4: Pantothenate sodium symporter | Sodium [extracellular space] + (R)-Pantothenate [extracellular space] ⇌ Sodium [cytosol] + (R)-Pantothenate [cytosol] | several | - | WP_007083432.1 | -
PROt2r: L proline reversible transport via proton symport | H+ [extracellular space] + L-Proline [extracellular space] ⇌ H+ [cytosol] + L-Proline [cytosol] | several | - | WP_007083210.1 or WP_007087804.1 | -
SERt4: L-serine via sodium symport | Sodium [extracellular space] + L-Serine [extracellular space] → Sodium [cytosol] + L-Serine [cytosol] | several | - | WP_007084456.1 | -
SPMDt3: Spermidine transport out via proton antiport | Spermidine [cytosol] + H+ [extracellular space] → H+ [cytosol] + Spermidine [extracellular space] | several | - | WP_007085171.1 | -
SUCCt2_2: Succinate transport via proton symport (2 H) | 2 H+ [extracellular space] + Succinate [extracellular space] → 2 H+ [cytosol] + Succinate [cytosol] | several | - | WP_007083737.1 | -
SUCCt2r: Succinate transport via proton symport | H+ [extracellular space] + Succinate [extracellular space] ⇌ H+ [cytosol] + Succinate [cytosol] | several | - | WP_007083737.1 | -
THMDt4: Thymidine transport in via sodium symport | Sodium [extracellular space] + Thymidine [extracellular space] → Sodium [cytosol] + Thymidine [cytosol] | several | - | WP_007083577.1 | -
THRt4: L-threonine  via sodium symport | Sodium [extracellular space] + L-Threonine [extracellular space] → Sodium [cytosol] + L-Threonine [cytosol] | several | - | WP_007084456.1 | -
URAt: Uracil transport via facilated diffusion | Uracil [extracellular space] ⇌ Uracil [cytosol] | several | - | WP_007083277.1 | -
UREAt: Urea transport via facilitate diffusion | Urea [extracellular space] ⇌ Urea [cytosol] | several | - | WP_007083937.1 | -
URIt2: Uridine transport in via proton symport | H+ [extracellular space] + Uridine [extracellular space] → H+ [cytosol] + Uridine [cytosol] | several | - | WP_007083577.1 | -
URIt4: Uridine transport in via sodium symport | Sodium [extracellular space] + Uridine [extracellular space] → Sodium [cytosol] + Uridine [cytosol] | several | - | WP_007083577.1 | -
XTSNt2: Xanthosine transport in via proton symport | H+ [extracellular space] + Xanthosine [extracellular space] ⇌ H+ [cytosol] + Xanthosine [cytosol] | several | - | WP_007085138.1 | -